Phosphate and sulfur in Anaerolinea thermolimosa IMO 1
Subsystem of EMBL GEMs Anaerolinea thermolimosa IMO 1, a genome-scale metabolic model of Anaerolinea thermolimosa IMO 1. It holds 6 reactions and 1 gene.
The model file names no subsystems; reactions are grouped by the subsystem or pathway that their identifiers have in BiGG, VMH, KEGG or MetaCyc, so a group may be only a fragment of its pathway.

reaction | equation | compartment | EC | gene rule | PMID
FMN dependent monooxygenase  ethanesulfonate | O2 + Ethanesulfonate + Flavin mononucleotide reduced -> Acetaldehyde + FMN + H+ + H2O + Sulfite | cytosol | - | WP_062194080.1 | -
Sulfite reductase  NADPH2 | 4 H+ + 3 NADPH + Sulfite -> 3 H2O + Hydrogen sulfide + 3 NADP+ | cytosol | 1.8.1.2 | - | -
FmnRD dependent monooxygenase  methanesulfonate | Methanesulfonate + O2 + Flavin mononucleotide reduced -> Formaldehyde + FMN + H+ + H2O + Sulfite | cytosol | - | WP_062194080.1 | -
FMN dependent monooxygenase  butanesulfonate | O2 + Butanesulfonate + Flavin mononucleotide reduced -> Butanal + FMN + H+ + H2O + Sulfite | cytosol | - | WP_062194080.1 | -
FMN dependent monooxygenase  sulfoacetate | O2 + Flavin mononucleotide reduced + Sulfoacetate -> FMN + Glyoxylate + H+ + H2O + Sulfite | cytosol | - | WP_062194080.1 | -
FMN dependent monooxygenase  isethionate | O2 + Flavin mononucleotide reduced + Isethionate -> FMN + Glycolaldehyde + H+ + H2O + Sulfite | cytosol | - | WP_062194080.1 | -